(R)-pantothenate biosynthesis in Anaerococcus obesiensis

Class: Cofactor biosynthesis. Proteins placed by automatic annotation (unreviewed entries).

Sub-pathway: beta-alanine from L-aspartate
Step 1 of 1: aspartate 1-decarboxylase (EC 4.1.1.11). Genes: panD (I6H46_03510, A0A7T7UUY5)
  L-aspartate + H(+) = beta-alanine + CO2 [RHEA:19497]

Sub-pathway: (R)-pantothenate from (R)-pantoate and beta-alanine
Step 1 of 1: pantoate--beta-alanine ligase (AMP-forming) (EC 6.3.2.1). Genes: panC (I6H46_03505, A0A7T7UUX6)
  (R)-pantoate + beta-alanine + ATP = (R)-pantothenate + AMP + diphosphate + H(+) [RHEA:10912]
